# Solute transport > primary active transport > P-type ATPase superfamily > P2 family > P2A-type calcium cation-transporting ATPase (ECA)

Organism: Davidia involucrata
Source: MapMan bin assignment (PLAZA 5.0)

Genes assigned to this bin (8):
- Dinv06292
- Dinv32616
- Dinv32821
- Dinv32822
- Dinv34233
- Dinv35671
- Dinv35672
- Dinv44942

Identifier: 24.1.2.2.1
Parent bin: Solute transport > primary active transport > P-type ATPase superfamily > P2 family
